Organism: Paracoccus suum. Proteins placed by automatic annotation (unreviewed entries).

Sub-pathway: glutaryl-CoA from L-lysine
Step 6 of 6: dihydrolipoyllysine-residue succinyltransferase (EC 2.3.1.61). Genes: DRW48_15175 (A0A344PN85)
  N(6)-[(R)-dihydrolipoyl]-L-lysyl-[protein] + succinyl-CoA = N(6)-[(R)-S(8)-succinyldihydrolipoyl]-L-lysyl-[protein] + CoA [RHEA:15213]

Pathway: L-lysine degradation via saccharopine pathway (amino-acid degradation) in Paracoccus suum.
